Isoleucine, leucine, valine biosynthesis in Mycetocola zhujimingii CGMCC 1.16372

Genome GCF_003065425.1 (Actinomycetota); 10 of 11 orthologous groups present.

- IlvA, Threonine deaminase (COG1171; EC 4.3.1.19): C3E77_RS10190 (WP_108391537.1, 413 aa)
  L-threonine = 2-oxobutanoate + NH4(+)
- IlvB, Acetolactate synthase large subunit (COG0028; EC 2.2.1.6): C3E77_RS03235 (WP_108393002.1, 551 aa), C3E77_RS09385 (WP_108391397.1, 606 aa), C3E77_RS11280 (WP_108391720.1, 576 aa)
  2 pyruvate + H(+) = (2S)-2-acetolactate + CO2
- IlvH, Acetolactate synthase small subunit (COG0440; EC 2.2.1.6): C3E77_RS09380 (WP_108391396.1, 169 aa)
  2 pyruvate + H(+) = (2S)-2-acetolactate + CO2
- IlvC, Ketol-acid reductoisomerase (COG0059; EC 1.1.1.86): C3E77_RS09375 (WP_108391395.1, 342 aa)
  (1) (2R)-2,3-dihydroxy-3-methylbutanoate + NADP(+) = (2S)-2-acetolactate + NADPH + H(+). (2) (2R,3R)-2,3-dihydroxy-3-methylpentanoate + NADP(+) = (S)-2-ethyl-2-hydroxy-3-oxobutanoate + NADPH + H(+)
- IlvD, Dihydroxyacid dehydratase (COG0129; EC 4.2.1.9): C3E77_RS09390 (WP_108391398.1, 564 aa)
  (2R)-2,3-dihydroxy-3-methylbutanoate = 3-methyl-2-oxobutanoate + H2O
- LeuA, Isopropylmalate synthase (COG0119; EC 2.3.3.13): C3E77_RS08175 (WP_108391182.1, 586 aa)
  3-methyl-2-oxobutanoate + acetyl-CoA + H2O = (2S)-2-isopropylmalate + CoA + H(+)
- LeuC, 3-isopropylmalate dehydratase large subunit (COG0065; EC 4.2.1.33): C3E77_RS09155 (WP_108391355.1, 496 aa)
  (2R,3S)-3-isopropylmalate = (2S)-2-isopropylmalate
- LeuD, 3-isopropylmalate dehydratase small subunit (COG0066; EC 4.2.1.33): C3E77_RS09150 (WP_108391354.1, 198 aa)
  (2R,3S)-3-isopropylmalate = (2S)-2-isopropylmalate
- IlvE, Branched-chain amino acid aminotransferase (COG0115; EC 2.6.1.42): C3E77_RS09335 (WP_108391387.1, 373 aa), C3E77_RS11485 (WP_108391758.1, 292 aa)
  L-leucine + 2-oxoglutarate = 4-methyl-2-oxopentanoate + L-glutamate
- AspB, Alanine aminotransferase (COG0436; EC 2.6.1.2): C3E77_RS02075 (WP_108390122.1, 399 aa), C3E77_RS09640 (WP_108391440.1, 398 aa), C3E77_RS09810 (WP_108391463.1, 372 aa)
  L-alanine + 2-oxoglutarate = pyruvate + L-glutamate
Not found in this genome: TyrB (COG1448)
